L-isoleucine biosynthesis in Penicillium griseofulvum

Class: Amino-acid biosynthesis. Proteins placed by automatic annotation (unreviewed entries).

Sub-pathway: 2-oxobutanoate from L-threonine
Step 1 of 1: threonine ammonia-lyase (EC 4.3.1.19). Genes: PGRI_007930 (A0A135LXQ9)
  L-threonine = 2-oxobutanoate + NH4(+) [RHEA:22108]

Sub-pathway: L-isoleucine from 2-oxobutanoate
Step 1 of 4: acetolactate synthase (EC 2.2.1.6). Genes: PGRI_035810 (A0A135LCY6), PGRI_028070 (A0A135LIY2)
  2 pyruvate + H(+) = (2S)-2-acetolactate + CO2 [RHEA:25249]
Step 2 of 4: ketol-acid reductoisomerase (NADP(+)) (EC 1.1.1.86); ketol-acid reductoisomerase [NAD(P)(+)] (EC 1.1.1.383). Genes: PGRI_054620 (A0A135LCB8)
  (2R)-2,3-dihydroxy-3-methylbutanoate + NADP(+) = (2S)-2-acetolactate + NADPH + H(+) [RHEA:22068]
  (2R,3R)-2,3-dihydroxy-3-methylpentanoate + NADP(+) = (S)-2-ethyl-2-hydroxy-3-oxobutanoate + NADPH + H(+) [RHEA:13493]
Step 3 of 4: dihydroxy-acid dehydratase (EC 4.2.1.9). Genes: PGRI_074260 (A0A135LZ93)
  (2R)-2,3-dihydroxy-3-methylbutanoate = 3-methyl-2-oxobutanoate + H2O [RHEA:24809]
  (2R,3R)-2,3-dihydroxy-3-methylpentanoate = (S)-3-methyl-2-oxopentanoate + H2O [RHEA:27694]
Step 3 of 4: dihydroxy-acid dehydratase (EC 4.2.1.9). Genes: PGRI_037830 (A0A135LDJ2)
  (2R,3R)-2,3-dihydroxy-3-methylpentanoate = (S)-3-methyl-2-oxopentanoate + H2O [RHEA:27694]
  (2R)-2,3-dihydroxy-3-methylbutanoate = 3-methyl-2-oxobutanoate + H2O [RHEA:24809]

Not placed at a step:
Other members. Genes: PGRI_088310 (A0A135LU92)
